Dimethylallyl diphosphate biosynthesis in Pseudomonas cremoricolorata

Class: Isoprenoid biosynthesis. Proteins placed by automatic annotation (unreviewed entries).

Sub-pathway: dimethylallyl diphosphate from (2E)-4-hydroxy-3-methylbutenyl diphosphate
Step 1 of 1: 4-hydroxy-3-methylbut-2-enyl diphosphate reductase (EC 1.17.7.4). Genes: ispH (LK03_02335, A0A089WFX4)
  dimethylallyl diphosphate + 2 oxidized [2Fe-2S]-[ferredoxin] + H2O = (2E)-4-hydroxy-3-methylbut-2-enyl diphosphate + 2 reduced [2Fe-2S]-[ferredoxin] + 2 H(+) [RHEA:24825]
  isopentenyl diphosphate + 2 oxidized [2Fe-2S]-[ferredoxin] + H2O = (2E)-4-hydroxy-3-methylbut-2-enyl diphosphate + 2 reduced [2Fe-2S]-[ferredoxin] + 2 H(+) [RHEA:24488]
